# Cadherin signaling - Australozyma saopauloensis
KEGG pathway asau04519
Organism: Australozyma saopauloensis (Eukaryotes > Fungi > Ascomycetes > Pichiomycetes)
Projected from a reference pathway through KEGG orthologs, so not all of it need apply to this organism.

Interactions and regulation (reference wiring, genes placed by orthology)
- Key: -> activation, -| inhibition, => induced expression, =| repressed expression, --- binding, -+- dissociation, ..> indirect effect, -/- lost interaction, ... state change.
- MOB1 -| TEC1 (phosphorylation)

Genes
- PUMCH_004422 (88175482): glycogen synthase kinase 3 beta [K03083; EC 2.7.11.26]
- CEK1 (88174035): mitogen-activated protein kinase 1/3 [K04371; EC 2.7.11.24]
- PUMCH_004618 (88175678): mitogen-activated protein kinase 1/3 [K04371; EC 2.7.11.24]
- RAC1 (88176219): Ras-related C3 botulinum toxin substrate 1 [K04392]
- CDC42 (88175506): cell division control protein 42 [K04393]
- HOG1 (88175626): p38 MAP kinase [K04441; EC 2.7.11.24]
- RHO1 (88171826): Ras homolog gene family, member A [K04513]
- ARC15 (88173382): actin related protein 2/3 complex, subunit 5 [K05754]
- ARC40 (88173388): actin related protein 2/3 complex, subunit 1A/1B [K05757]
- ARC35 (88174847): actin related protein 2/3 complex, subunit 2 [K05758]
- SAL6 (88173885): serine/threonine-protein phosphatase PP1 catalytic subunit [K06269; EC 3.1.3.16]
- GLC7 (88174032): serine/threonine-protein phosphatase PP1 catalytic subunit [K06269; EC 3.1.3.16]
- PPZ1 (88176158): serine/threonine-protein phosphatase PP1 catalytic subunit [K06269; EC 3.1.3.16]
- BMH1 (88174416): 14-3-3 protein epsilon [K06630]
- MOB1 (88175286): MOB kinase activator 1 [K06685]
- RAS1 (88172233): GTPase KRas [K07827]
- TEC1 (88175111): transcriptional enhancer factor [K09448]
- MYO5 (88173569): myosin I [K10356]
- ARP2 (88171298): actin-related protein 2 [K17260]
- ARP3 (88173974): actin-related protein 3 [K18584]
